Organism: Zea mays

Receptors in cell-cell communication lists:
C0HFS2: listed by PlantPhoneDB; from orthologs
C4JC14: listed by PlantPhoneDB; from orthologs

Ligand: A0A3L6FMA9